# Polyketide sugar unit biosynthesis - Citrifermentans bremense
KEGG pathway gbn00523
Organism: Citrifermentans bremense (Prokaryotes > Bacteria > Thermodesulfobacteriota > Citrifermentans)
Genes are placed on KEGG's reference pathway by orthology. The organism may not use every step.
Class: Metabolism > Metabolism of terpenoids and polyketides

dTDP-L-Rha biosynthesis, Glc-1P => dTDP-L-Rha (module M00793, complete in this genome)
(1) D-Glucose 1-phosphate => dTDP-glucose. dTTP + D-Glucose 1-phosphate <=> Diphosphate + dTDP-glucose (R02328, EC 2.7.7.24). Catalysed by glucose-1-phosphate thymidylyltransferase: rmlA (GEOBRER4_23110).
(2) dTDP-glucose => dTDP-4-oxo-6-deoxy-D-glucose. dTDP-glucose <=> dTDP-4-oxo-6-deoxy-D-glucose + H2O (R06513, EC 4.2.1.46). Catalysed by dTDP-glucose 4,6-dehydratase: rmlB (GEOBRER4_08630).
(3) dTDP-4-oxo-6-deoxy-D-glucose <=> dTDP-4-dehydro-beta-L-rhamnose (R06514, EC 5.1.3.13). Catalysed by dTDP-4-dehydrorhamnose 3,5-epimerase: GEOBRER4_23100.
(4) dTDP-4-dehydro-beta-L-rhamnose => dTDP-L-rhamnose. dTDP-L-rhamnose + NADP+ <=> dTDP-4-dehydro-beta-L-rhamnose + NADPH + H+ (R02777, EC 1.1.1.133). Catalysed by dTDP-4-dehydrorhamnose reductase: rmlD (GEOBRER4_08640).

dTDP-D-angolosamine biosynthesis (module M00803, partly present)
(1) dTDP-4-oxo-6-deoxy-D-glucose => dTDP-3,4-dioxo-2,6-dideoxy-D-glucose. dTDP-4-oxo-6-deoxy-D-glucose <=> dTDP-3,4-dioxo-2,6-dideoxy-D-glucose + H2O (R05518, EC 4.2.1.159). Catalysed by dTDP-4-dehydro-6-deoxy-alpha-D-glucopyranose 2,3-dehydratase: GEOBRER4_09090.
(2) dTDP-3,4-dioxo-2,6-dideoxy-D-glucose => dTDP-3-oxo-2,6-dideoxy-D-glucose. Reaction R08927. No gene is listed for this step.
(3) dTDP-3-oxo-2,6-dideoxy-D-glucose <=> dTDP-2,6-dideoxy-D-kanosamine (R08928). Catalysed by dTDP-3-amino-2,3,6-trideoxy-4-keto-D-glucose/dTDP-3-amino-3,4,6-trideoxy-alpha-D-glucose/dTDP-2,6-dideoxy-D-kanosamine transaminase: GEOBRER4_09100.
(4) dTDP-2,6-dideoxy-D-kanosamine => dTDP-D-angolosamine. Reaction R08929. No gene is listed for this step.

Further reactions
  dTDP-3,4-dioxo-2,6-dideoxy-D-glucose => dTDP-3-amino-2,3,6-trideoxy-4-keto-D-glucose. dTDP-3,4-dioxo-2,6-dideoxy-D-glucose + L-Glutamate <=> dTDP-3-amino-2,3,6-trideoxy-4-keto-D-glucose + 2-Oxoglutarate (R06631, EC 2.6.1.-). Catalysed by dTDP-3-amino-2,3,6-trideoxy-4-keto-D-glucose/dTDP-3-amino-3,4,6-trideoxy-alpha-D-glucose/dTDP-2,6-dideoxy-D-kanosamine transaminase: GEOBRER4_09100.
  dTDP-3-oxo-4,6-dideoxy-D-glucose => dTDP-3-amino-3,4,6-trideoxy-D-glucose. dTDP-3-oxo-4,6-dideoxy-D-glucose + L-Glutamate <=> dTDP-3-amino-3,4,6-trideoxy-D-glucose + 2-Oxoglutarate (R06426, EC 2.6.1.106). Catalysed by dTDP-3-amino-2,3,6-trideoxy-4-keto-D-glucose/dTDP-3-amino-3,4,6-trideoxy-alpha-D-glucose/dTDP-2,6-dideoxy-D-kanosamine transaminase: GEOBRER4_09100.
  dTDP-6-deoxy-beta-L-talose <=> dTDP-L-rhamnose (R10279, EC 5.1.3.25). Catalysed by dTDP-L-rhamnose 4-epimerase: GEOBRER4_24790.

Compounds on the reference map, across all species
D-Glucose 1-phosphate; dTDP-4-dehydro-beta-L-rhamnose; dTDP-glucose; dTDP-6-deoxy-beta-L-talose; dTDP-L-rhamnose; dTDP-4-amino-4,6-dideoxy-D-glucose; dTDP-D-glucuronate; dTDP-3,4-dioxo-2,6-dideoxy-D-glucose; dTDP-D-fucose; dTDP-4-dimethylamino-4,6-dideoxy-5-C-methyl-D-allose; dTDP-4-oxo-5-C-methyl-L-rhamnose; dTDP-4-amino-4,6-dideoxy-5-C-methyl-D-allose; dTDP-4-oxo-6-deoxy-D-glucose; dTDP-3-oxo-6-deoxy-D-glucose; dTDP-3-oxo-4,6-dideoxy-D-glucose; dTDP-3-amino-3,4,6-trideoxy-D-glucose; dTDP-D-desosamine; dTDP-6-deoxy-D-allose; dTDP-3-methyl-4-oxo-2,6-dideoxy-L-allose; dTDP-L-mycarose; Maltol; dTDP-L-megosamine; dTDP-L-olivose; dTDP-L-oleandrose; dTDP-4-oxo-2,6-dideoxy-D-glucose; dTDP-3-amino-3,6-dideoxy-D-glucose; dTDP-4-oxo-6-deoxy-D-allose; dTDP-4-oxo-2,6-dideoxy-L-mannose; dTDP-4-oxo-2,6-dideoxy-D-allose; dTDP-D-mycaminose; dTDP-3-amino-2,3,6-trideoxy-4-keto-D-glucose; dTDP-5-dimethyl-L-lyxose; dTDP-3-oxo-2,6-dideoxy-D-glucose; dTDP-2,6-dideoxy-D-kanosamine; dTDP-D-angolosamine; dTDP-4-oxo-2,3,6-trideoxy-D-glucose; dTDP-4-amino-2,3,4,6-tetradeoxy-D-glucose; dTDP-D-forosamine; dTDP-3-methyl-4-oxo-2,6-dideoxy-D-glucose; dTDP-3-amino-3,6-dideoxy-alpha-D-galactopyranose; dTDP-3-dimethylamino-3,6-dideoxy-alpha-D-galactopyranose; dTDP-3-dehydro-6-deoxy-alpha-D-galactopyranose; dTDP-3-acetamido-3,6-dideoxy-alpha-D-galactopyranose; dTDP-alpha-D-fucofuranose; dTDP-3-O-methyl-4-oxo-2,6-dideoxy-L-mannose; dTDP-3-N,N-dimethylamino-2,3,6-trideoxy-4-keto-D-glucose; dTDP-3-N,N-dimethylamino-4-oxo-2,3,6-trideoxy-L-allose; dTDP-4-hydroxyamino-4,6-dideoxy-alpha-D-glucose; dTDP-4-deoxy-4-thio-alpha-D-digitoxose; dTDP-3-O-methyl-beta-L-rhamnose; dTDP-4-oxo-alpha-D-xylose; dTDP-4-oxo-2-deoxy-alpha-D-pentos-2-ene; dTDP-4-oxo-2-deoxy-beta-L-xylose; dTDP-4-amino-2,4-dideoxy-beta-L-xylose; dTDP-4-methylamino-2,4-dideoxy-beta-L-xylose; dTDP-4-ethylamino-3-O-methyl-2,4-dideoxy-L-threo-pentopyranose; dTDP-3-methyl-4-oxo-alpha-D-ribopyranose; dTDP-madurosamine

Modules complete in this genome
  dTDP-L-Rha biosynthesis, Glc-1P => dTDP-L-Rha (M00793)

Related pathways
  Novobiocin biosynthesis; Amino sugar and nucleotide sugar metabolism; Streptomycin biosynthesis
